Organism: Gossypium hirsutum
Source: MapMan bin assignment (PLAZA 5.0)

Genes assigned to this bin (4):
Gohir.A09G244400, Gohir.A12G186600, Gohir.D09G245301, Gohir.D12G189600

MapMan bin: Cell cycle organisation > mitosis and meiosis > meiotic recombination > meiotic crossover > FANCM-MHF DNA remodeling complex > component MHF2
Identifier: 13.3.5.5.4.3
Parent bin: Cell cycle organisation > mitosis and meiosis > meiotic recombination > meiotic crossover > FANCM-MHF DNA remodeling complex
